Pathway: Aminoacyl-tRNA biosynthesis - Anaerocolumna chitinilytica
KEGG pathway acht00970
Organism: Anaerocolumna chitinilytica (Prokaryotes > Bacteria > Clostridia > Anaerocolumna)
Projected from a reference pathway through KEGG orthologs, so not all of it need apply to this organism.
Class: Genetic Information Processing > Translation

[Reactions]
L-Tyrosine => L-Tyrosyl-tRNA(Tyr). ATP + L-Tyrosine + tRNA(Tyr) <=> AMP + Diphosphate + L-Tyrosyl-tRNA(Tyr) (R02918, EC 6.1.1.1). Catalysed by tyrosyl-tRNA synthetase: tyrS (bsdcttw_27420), bsdcttw_33590.
L-Alanine => L-Alanyl-tRNA. ATP + L-Alanine + tRNA(Ala) <=> AMP + Diphosphate + L-Alanyl-tRNA (R03038, EC 6.1.1.7). Catalysed by alanyl-tRNA synthetase: alaS_1 (bsdcttw_26320), bsdcttw_27220, alaS_2 (bsdcttw_32830).
L-Arginine => L-Arginyl-tRNA(Arg). ATP + L-Arginine + tRNA(Arg) <=> AMP + Diphosphate + L-Arginyl-tRNA(Arg) (R03646, EC 6.1.1.19). Catalysed by arginyl-tRNA synthetase: argS_1 (bsdcttw_24700), argS_2 (bsdcttw_45840).
L-Aspartate => L-Aspartyl-tRNA(Asn). ATP + L-Aspartate + tRNA(Asn) <=> AMP + Diphosphate + L-Aspartyl-tRNA(Asn) (R03647, EC 6.1.1.23). Catalysed by nondiscriminating aspartyl-tRNA synthetase: aspC_1 (bsdcttw_12320), aspC_2 (bsdcttw_29040).
L-Asparagine => L-Asparaginyl-tRNA(Asn). ATP + L-Asparagine + tRNA(Asn) <=> AMP + Diphosphate + L-Asparaginyl-tRNA(Asn) (R03648, EC 6.1.1.22). Catalysed by asparaginyl-tRNA synthetase: bsdcttw_47830.
L-Asparaginyl-tRNA(Asn) => L-Aspartyl-tRNA(Asn). L-Asparaginyl-tRNA(Asn) + L-Glutamate + Orthophosphate + ADP <=> L-Aspartyl-tRNA(Asn) + L-Glutamine + ATP + H2O (R04212, EC 6.3.5.6). Catalysed by aspartyl-tRNA(Asn)/glutamyl-tRNA(Gln) amidotransferase subunit A: gatA2 (bsdcttw_12340); aspartyl-tRNA(Asn)/glutamyl-tRNA(Gln) amidotransferase subunit B: gatB (bsdcttw_12350); aspartyl-tRNA(Asn)/glutamyl-tRNA(Gln) amidotransferase subunit C: gatC (bsdcttw_12330).
L-Cysteine => L-Cysteinyl-tRNA(Cys). ATP + L-Cysteine + tRNA(Cys) <=> AMP + Diphosphate + L-Cysteinyl-tRNA(Cys) (R03650, EC 6.1.1.16). Catalysed by cysteinyl-tRNA synthetase: cysS (bsdcttw_39160).
L-Glutamine => Glutaminyl-tRNA. ATP + L-Glutamine + tRNA(Gln) <=> AMP + Diphosphate + Glutaminyl-tRNA (R03652, EC 6.1.1.18). Catalysed by glutaminyl-tRNA synthetase: glnS (bsdcttw_06840).
Glutaminyl-tRNA => L-Glutamyl-tRNA(Gln). Glutaminyl-tRNA + L-Glutamate + Orthophosphate + ADP <=> L-Glutamyl-tRNA(Gln) + L-Glutamine + ATP + H2O (R03905, EC 6.3.5.7). Catalysed by aspartyl-tRNA(Asn)/glutamyl-tRNA(Gln) amidotransferase subunit A: gatA2; aspartyl-tRNA(Asn)/glutamyl-tRNA(Gln) amidotransferase subunit B: gatB; aspartyl-tRNA(Asn)/glutamyl-tRNA(Gln) amidotransferase subunit C: gatC.
Glycine => Glycyl-tRNA(Gly). ATP + Glycine + tRNA(Gly) <=> AMP + Diphosphate + Glycyl-tRNA(Gly) (R03654, EC 6.1.1.14). Catalysed by glycyl-tRNA synthetase: glyS_1 (bsdcttw_41300), glyS_2 (bsdcttw_43160).
L-Histidine => L-Histidyl-tRNA(His). ATP + L-Histidine + tRNA(His) <=> AMP + Diphosphate + L-Histidyl-tRNA(His) (R03655, EC 6.1.1.21). Catalysed by histidyl-tRNA synthetase: hisS (bsdcttw_23590).
L-Isoleucine => L-Isoleucyl-tRNA(Ile). ATP + L-Isoleucine + tRNA(Ile) <=> AMP + Diphosphate + L-Isoleucyl-tRNA(Ile) (R03656, EC 6.1.1.5). Catalysed by isoleucyl-tRNA synthetase: ileS (bsdcttw_48160).
L-Leucine => L-Leucyl-tRNA. ATP + L-Leucine + tRNA(Leu) <=> AMP + Diphosphate + L-Leucyl-tRNA (R03657, EC 6.1.1.4). Catalysed by leucyl-tRNA synthetase: leuS (bsdcttw_32710).
L-Lysine => L-Lysyl-tRNA. ATP + L-Lysine + tRNA(Lys) <=> AMP + Diphosphate + L-Lysyl-tRNA (R03658, EC 6.1.1.6). Catalysed by lysyl-tRNA synthetase, class II: lysS_1 (bsdcttw_06140), lysS_2 (bsdcttw_43300).
L-Methionine => L-Methionyl-tRNA. ATP + L-Methionine + tRNA(Met) <=> AMP + Diphosphate + L-Methionyl-tRNA (R03659, EC 6.1.1.10). Catalysed by methionyl-tRNA synthetase: metG (bsdcttw_48910), metG1 (bsdcttw_04780), bsdcttw_31290.
L-Methionyl-tRNA + 10-Formyltetrahydrofolate <=> Tetrahydrofolate + N-Formylmethionyl-tRNA (R03940, EC 2.1.2.9). Catalysed by methionyl-tRNA formyltransferase: fmt (bsdcttw_32450).
L-Phenylalanine => L-Phenylalanyl-tRNA(Phe). ATP + L-Phenylalanine + tRNA(Phe) <=> AMP + Diphosphate + L-Phenylalanyl-tRNA(Phe) (R03660, EC 6.1.1.20). Catalysed by phenylalanyl-tRNA synthetase alpha chain: pheS (bsdcttw_09680); phenylalanyl-tRNA synthetase beta chain: pheT (bsdcttw_09690).
L-Proline => L-Prolyl-tRNA(Pro). ATP + L-Proline + tRNA(Pro) <=> AMP + Diphosphate + L-Prolyl-tRNA(Pro) (R03661, EC 6.1.1.15). Catalysed by prolyl-tRNA synthetase: proS (bsdcttw_48590).
L-Serine => L-Seryl-tRNA(Ser). ATP + L-Serine + tRNA(Ser) <=> AMP + Diphosphate + L-Seryl-tRNA(Ser) (R03662, EC 6.1.1.11). Catalysed by seryl-tRNA synthetase: serS (bsdcttw_18840).
L-Threonine => L-Threonyl-tRNA(Thr). ATP + L-Threonine + tRNA(Thr) <=> AMP + Diphosphate + L-Threonyl-tRNA(Thr) (R03663, EC 6.1.1.3). Catalysed by threonyl-tRNA synthetase: thrS_1 (bsdcttw_42190), thrS_2 (bsdcttw_43390).
L-Tryptophan => L-Tryptophanyl-tRNA(Trp). ATP + L-Tryptophan + tRNA(Trp) <=> AMP + Diphosphate + L-Tryptophanyl-tRNA(Trp) (R03664, EC 6.1.1.2). Catalysed by tryptophanyl-tRNA synthetase: trpS (bsdcttw_34370).
L-Valine => L-Valyl-tRNA(Val). ATP + L-Valine + tRNA(Val) <=> AMP + Diphosphate + L-Valyl-tRNA(Val) (R03665, EC 6.1.1.9). Catalysed by valyl-tRNA synthetase: valS_1 (bsdcttw_01510), valS_2 (bsdcttw_07520).
L-Aspartate => L-Aspartyl-tRNA(Asp). tRNA(Asp) + L-Aspartate + ATP <=> L-Aspartyl-tRNA(Asp) + Diphosphate + AMP (R05577, EC 6.1.1.12, 6.1.1.23). Catalysed by aspartyl-tRNA synthetase: aspS (bsdcttw_10140); nondiscriminating aspartyl-tRNA synthetase: aspC_1, aspC_2.
L-Glutamate => L-Glutamyl-tRNA(Glu). tRNA(Glu) + L-Glutamate + ATP <=> L-Glutamyl-tRNA(Glu) + Diphosphate + AMP (R05578, EC 6.1.1.17). Catalysed by glutamyl-tRNA synthetase: gltX (bsdcttw_41450).
L-Serine => L-Seryl-tRNA(Sec). ATP + L-Serine + tRNA(Sec) <=> AMP + Diphosphate + L-Seryl-tRNA(Sec) (R08218, EC 6.1.1.11). Catalysed by seryl-tRNA synthetase: serS.

[Other genes on the map]
bsdcttw_t00100: tRNA-Ala [K14218]
bsdcttw_t00370: tRNA-Ala [K14218]
bsdcttw_t00170: tRNA-Ala [K14218]
bsdcttw_t00400: tRNA-Ala [K14218]
bsdcttw_t00280: tRNA-Arg [K14219]
bsdcttw_t00250: tRNA-Arg [K14219]
bsdcttw_t00110: tRNA-Asn [K14220]
bsdcttw_t00180: tRNA-Asn [K14220]
bsdcttw_t00020: tRNA-Asp [K14221]
bsdcttw_t00220: tRNA-Asp [K14221]
bsdcttw_t00120: tRNA-Cys [K14222]
bsdcttw_t00330: tRNA-Gln [K14223]
bsdcttw_t00300: tRNA-Gln [K14223]
bsdcttw_t00190: tRNA-Glu [K14224]
bsdcttw_t00440: tRNA-Gly [K14225]
bsdcttw_t00450: tRNA-Gly [K14225]
bsdcttw_t00270: tRNA-Gly [K14225]
bsdcttw_t00520: tRNA-Gly [K14225]
bsdcttw_t00290: tRNA-His [K14226]
bsdcttw_t00160: tRNA-Ile [K14227]
bsdcttw_t00410: tRNA-Ile [K14227]
bsdcttw_t00240: tRNA-Leu [K14228]
bsdcttw_t00530: tRNA-Leu [K14228]
bsdcttw_t00320: tRNA-Leu [K14228]
bsdcttw_t00550: tRNA-Lys [K14229]
bsdcttw_t00080: tRNA-Lys [K14229]
bsdcttw_t00310: tRNA-Lys [K14229]
bsdcttw_t00060: tRNA-Met [K14230]
bsdcttw_t00210: tRNA-Met [K14230]
bsdcttw_t00070: tRNA-Phe [K14231]
bsdcttw_t00430: tRNA-Pro [K14232]
bsdcttw_t00260: tRNA-Pro [K14232]
bsdcttw_t00150: tRNA-Ser [K14233]
bsdcttw_t00140: tRNA-Ser [K14233]
bsdcttw_t00010: tRNA-Ser [K14233]
bsdcttw_t00040: tRNA-Thr [K14234]
bsdcttw_t00200: tRNA-Thr [K14234]
bsdcttw_t00340: tRNA-Trp [K14235]
bsdcttw_t00050: tRNA-Tyr [K14236]
bsdcttw_t00030: tRNA-Val [K14237]
bsdcttw_t00230: tRNA-Val [K14237]
bsdcttw_t00490: tRNA-Val [K14237]
